# Arginine biosynthesis - Desemzia incerta
KEGG pathway dinc00220
Organism: Desemzia incerta (Prokaryotes > Bacteria > Bacilli > Desemzia)
Derived from the reference map by orthology, which does not show that the pathway is active here.
Class: Metabolism > Amino acid metabolism

Arginine biosynthesis, ornithine => arginine (module M00844, complete in this genome):
1. Carbamoyl phosphate + L-Ornithine => L-Citrulline. Carbamoyl phosphate + L-Ornithine <=> Orthophosphate + L-Citrulline (R01398, EC 2.1.3.3). Catalysed by ornithine carbamoyltransferase: argF (QNK01_06810).
2. L-Citrulline + L-Aspartate => N-(L-Arginino)succinate. ATP + L-Citrulline + L-Aspartate <=> AMP + Diphosphate + N-(L-Arginino)succinate (R01954, EC 6.3.4.5). Catalysed by argininosuccinate synthase: QNK01_02195.
3. N-(L-Arginino)succinate => L-Arginine + Fumarate. N-(L-Arginino)succinate <=> Fumarate + L-Arginine (R01086, EC 4.3.2.1). Catalysed by argininosuccinate lyase: argH (QNK01_02190).

Further reactions:
  Ammonia => L-Glutamine. ATP + L-Glutamate + Ammonia <=> ADP + Orthophosphate + L-Glutamine (R00253, EC 6.3.1.2). Catalysed by glutamine synthetase: glnA (QNK01_10150), glnA (QNK01_10160).
  Ammonia <=> Carbamoyl phosphate. ATP + Ammonia + HCO3- <=> ADP + Carbamoyl phosphate + H2O (R00150, EC 2.7.2.2). Catalysed by carbamate kinase: arcC (QNK01_06815).
  L-Glutamate <=> Ammonia. L-Glutamate + NADP+ + H2O <=> 2-Oxoglutarate + Ammonia + NADPH + H+ (R00248, EC 1.4.1.4). Catalysed by glutamate dehydrogenase (NADP+): gdhA (QNK01_08400).
  L-Arginine <=> L-Citrulline. L-Arginine + H2O <=> L-Citrulline + Ammonia (R00552, EC 3.5.3.6). Catalysed by arginine deiminase: QNK01_06805.

Modules complete in this genome:
  Arginine biosynthesis, ornithine => arginine (M00844)
